Protein modification > phosphorylation > TKL protein kinase superfamily > protein kinase (Extensin)
Chenopodium quinoa, MapMan bin assignment (PLAZA 5.0)

Identifier: 18.4.1.18
Parent bin: Protein modification > phosphorylation > TKL protein kinase superfamily

Genes assigned to this bin (12):
LOC110683084 LOC110728046 LOC110736964 LOC110684314 LOC110709102 LOC110733029 AUR62038138 AUR62005085 LOC110734284 LOC110699718 LOC110689678 LOC110712903
